Organism: Williamsia sterculiae. Proteins placed by automatic annotation (unreviewed entries).

Member: 3-hydroxyisobutyrate dehydrogenase (EC 1.1.1.31). Genes: SAMN05445060_2951 (A0A1N7GP89)
  3-hydroxy-2-methylpropanoate + NAD(+) = 2-methyl-3-oxopropanoate + NADH + H(+) [RHEA:17681]

Pathway: L-valine degradation (amino-acid degradation) in Williamsia sterculiae.
